Dimethylallyl diphosphate biosynthesis in Blautia argi

Class: Isoprenoid biosynthesis. Proteins placed by automatic annotation (unreviewed entries).

Sub-pathway: dimethylallyl diphosphate from (2E)-4-hydroxy-3-methylbutenyl diphosphate
Step 1 of 1: 4-hydroxy-3-methylbut-2-enyl diphosphate reductase (EC 1.17.7.4). Genes: ispH (DQQ01_10135, A0A2Z4UC77)
  isopentenyl diphosphate + 2 oxidized [2Fe-2S]-[ferredoxin] + H2O = (2E)-4-hydroxy-3-methylbut-2-enyl diphosphate + 2 reduced [2Fe-2S]-[ferredoxin] + 2 H(+) [RHEA:24488]
  dimethylallyl diphosphate + 2 oxidized [2Fe-2S]-[ferredoxin] + H2O = (2E)-4-hydroxy-3-methylbut-2-enyl diphosphate + 2 reduced [2Fe-2S]-[ferredoxin] + 2 H(+) [RHEA:24825]
